# Solute transport > primary active transport > V-type ATPase complex > membrane V0 subcomplex > subunit e

Organism: Salvia bowleyana
Source: MapMan bin assignment (PLAZA 5.0)

Genes assigned to this bin (1):
- SalBow8G1454

Identifier: 24.1.1.1.4
Parent bin: Solute transport > primary active transport > V-type ATPase complex > membrane V0 subcomplex
